Pathway: Glycine, serine and threonine metabolism - Laceyella sacchari
KEGG pathway lfb00260
Organism: Laceyella sacchari (Prokaryotes > Bacteria > Bacilli > Laceyella)
Projected from a reference pathway through KEGG orthologs, so not all of it need apply to this organism.
Class: Metabolism > Amino acid metabolism

## Threonine biosynthesis, aspartate => homoserine => threonine (module M00018, complete in this genome)
(1) L-Aspartate => 4-Phospho-L-aspartate. ATP + L-Aspartate <=> ADP + 4-Phospho-L-aspartate (R00480, EC 2.7.2.4). Catalysed by aspartate kinase: C1X05_05380, C1X05_09800.
(2) 4-Phospho-L-aspartate => L-Aspartate 4-semialdehyde. L-Aspartate 4-semialdehyde + Orthophosphate + NADP+ <=> 4-Phospho-L-aspartate + NADPH + H+ (R02291, EC 1.2.1.11). Catalysed by aspartate-semialdehyde dehydrogenase: C1X05_09805.
(3) L-Aspartate 4-semialdehyde <=> L-Homoserine. L-Homoserine + NAD+ <=> L-Aspartate 4-semialdehyde + NADH + H+ (R01773, EC 1.1.1.3). Catalysed by homoserine dehydrogenase: C1X05_04175, C1X05_13395. Alternatively: L-Homoserine + NADP+ <=> L-Aspartate 4-semialdehyde + NADPH + H+ (R01775, EC 1.1.1.3). Catalysed by homoserine dehydrogenase: C1X05_04175, C1X05_13395.
(4) L-Homoserine => O-Phospho-L-homoserine. ATP + L-Homoserine <=> ADP + O-Phospho-L-homoserine (R01771, EC 2.7.1.39). Catalysed by homoserine kinase: C1X05_00565.
(5) O-Phospho-L-homoserine => L-Threonine. O-Phospho-L-homoserine + H2O <=> L-Threonine + Orthophosphate (R01466, EC 4.2.3.1). Catalysed by threonine synthase: C1X05_04090, C1X05_00570.

## Glycine cleavage system (module M00621, complete in this genome)
(1) Glycine + Lipoylprotein <=> [Protein]-S8-aminomethyldihydrolipoyllysine + CO2 (R03425, EC 1.4.4.2). Catalysed by glycine cleavage system P protein (glycine dehydrogenase) subunit 1: C1X05_06405; glycine cleavage system P protein (glycine dehydrogenase) subunit 2: C1X05_06410.
(2) [Protein]-S8-aminomethyldihydrolipoyllysine + Tetrahydrofolate <=> Dihydrolipoylprotein + 5,10-Methylenetetrahydrofolate + Ammonia (R04125, EC 2.1.2.10). Catalysed by glycine cleavage system T protein (aminomethyltransferase): gcvT (C1X05_06400).
(3) Dihydrolipoylprotein => Lipoylprotein. Dihydrolipoylprotein + NAD+ <=> Lipoylprotein + NADH + H+ (R03815, EC 1.8.1.4). Catalysed by dihydrolipoyl dehydrogenase: lpdA (C1X05_06725), lpdA (C1X05_13825).
(4) From the substrate of step 2: Glycine + Tetrahydrofolate => Ammonia + 5,10-Methylenetetrahydrofolate. Glycine + Tetrahydrofolate + NAD+ <=> 5,10-Methylenetetrahydrofolate + Ammonia + CO2 + NADH + H+ (R01221, EC 1.4.1.27). Catalysed by glycine cleavage system P protein (glycine dehydrogenase) subunit 1: C1X05_06405; glycine cleavage system P protein (glycine dehydrogenase) subunit 2: C1X05_06410; dihydrolipoyl dehydrogenase: lpdA; glycine cleavage system T protein (aminomethyltransferase): gcvT; glycine cleavage system H protein: gcvH (C1X05_13895).

## Cysteine biosynthesis, homocysteine + serine => cysteine (module M00338, partly present)
(1) L-Serine + L-Homocysteine => L-Cystathionine. L-Serine + L-Homocysteine <=> L-Cystathionine + H2O (R01290, EC 4.2.1.22). Catalysed by cystathionine beta-synthase: C1X05_00205.
(2) L-Cystathionine <=> L-Cysteine. L-Cystathionine + H2O <=> L-Cysteine + Ammonia + 2-Oxobutanoate (R01001, EC 4.4.1.1). Catalysed by cystathionine gamma-lyase / homocysteine desulfhydrase: C1X05_03180.

## Further reactions
  Glycine <=> L-Serine. 5,10-Methylenetetrahydrofolate + Glycine + H2O <=> Tetrahydrofolate + L-Serine (R00945, EC 2.1.2.1). Catalysed by glycine hydroxymethyltransferase: C1X05_16190.
  L-Serine => Pyruvate. L-Serine <=> Pyruvate + Ammonia (R00220, EC 4.3.1.17, 4.3.1.19). Catalysed by L-serine dehydratase: sdaAA (C1X05_10935), sdaAB (C1X05_10940); threonine dehydratase: C1X05_10185.
  3-Phospho-D-glycerate <=> 3-Phosphonooxypyruvate. 3-Phospho-D-glycerate + NAD+ <=> 3-Phosphonooxypyruvate + NADH + H+ (R01513, EC 1.1.1.95). Catalysed by D-3-phosphoglycerate dehydrogenase / 2-oxoglutarate reductase: C1X05_07305.
  Betaine aldehyde => Betaine. Betaine aldehyde + NAD+ + H2O <=> Betaine + NADH + 2 H+ (R02565, EC 1.2.1.8). Catalysed by betaine-aldehyde dehydrogenase: C1X05_03530.
  Betaine aldehyde => Betaine. Betaine aldehyde + NADP+ + H2O <=> Betaine + NADPH + 2 H+ (R02566, EC 1.2.1.8). Catalysed by betaine-aldehyde dehydrogenase: C1X05_03530.
  Glycine <=> L-2-Amino-3-oxobutanoic acid. Acetyl-CoA + Glycine <=> CoA + L-2-Amino-3-oxobutanoic acid (R00371, EC 2.3.1.29). Catalysed by glycine C-acetyltransferase: C1X05_04370.
  Aminoacetone => Methylglyoxal. Aminoacetone + H2O + Oxygen <=> Methylglyoxal + Ammonia + Hydrogen peroxide (R02529, EC 1.4.3.4). Catalysed by monoamine oxidase: C1X05_05025.
  L-Threonine => 2-Oxobutanoate. L-Threonine <=> 2-Oxobutanoate + Ammonia (R00996, EC 4.3.1.19). Catalysed by threonine dehydratase: C1X05_10185.
  L-Serine => L-Cysteine. L-Serine + Hydrogen sulfide <=> L-Cysteine + H2O (R00891, EC 4.2.1.22). Catalysed by cystathionine beta-synthase: C1X05_00205.
  L-Serine => Phosphatidylserine. CDP-diacylglycerol + L-Serine <=> CMP + Phosphatidylserine (R01800, EC 2.7.8.8). Catalysed by CDP-diacylglycerol---serine O-phosphatidyltransferase: pssA (C1X05_01170).
  L-Serine => L-Tryptophan. L-Serine + Indoleglycerol phosphate <=> L-Tryptophan + D-Glyceraldehyde 3-phosphate + H2O (R02722, EC 4.2.1.20). Catalysed by tryptophan synthase alpha chain: C1X05_07540; tryptophan synthase beta chain: trpB (C1X05_07535).
  D-Glycerate => 2-Phospho-D-glycerate. D-Glycerate + ATP <=> 2-Phospho-D-glycerate + ADP (R08572, EC 2.7.1.165). Catalysed by glycerate 2-kinase: C1X05_03300.
  2-Phospho-D-glycerate <=> 3-Phospho-D-glycerate (R01518, EC 5.4.2.11, 5.4.2.12). Catalysed by 2,3-bisphosphoglycerate-dependent phosphoglycerate mutase: C1X05_09735; 2,3-bisphosphoglycerate-independent phosphoglycerate mutase: C1X05_15250, C1X05_14325.

## Modules complete in this genome
  Threonine biosynthesis, aspartate => homoserine => threonine (M00018)
  Glycine cleavage system (M00621)
